One subsystem of EMBL GEMs Psychromonas ingrahamii 37, a genome-scale metabolic model of Psychromonas ingrahamii 37: 172 reactions and 105 genes (part 2 of 2).
The model file names no subsystems; reactions are grouped by the subsystem or pathway that their identifiers have in BiGG, VMH, KEGG or MetaCyc, so a group may be only a fragment of its pathway.

- H+ [periplasm] + L-Lactate [periplasm] <-> H+ [cytosol] + L-Lactate [cytosol]. L-lactate reversible transport via proton symport (periplasm), no gene assigned.
- Melibiose [cytosol] + H+ [periplasm] -> H+ [cytosol] + Melibiose [periplasm]. Melibiose transport in via antiport (periplasm), encoded by WP_011771343.1.
- Methanol [periplasm] <-> Methanol [cytosol]. Methanol reversible transport via diffusion (periplasm), spontaneous (no gene).
- ATP [cytosol] + H2O [cytosol] + L-Methionine [periplasm] -> ADP [cytosol] + H+ [cytosol] + L-Methionine [cytosol] + Phosphate [cytosol]. L-methionine transport via ABC system (periplasm), encoded by (WP_011771768.1 and WP_011771769.1) or (WP_011771767.1 and WP_011771768.1 and WP_011771769.1) or (WP_011771081.1 and WP_011771082.1 and WP_011771083.1 and WP_083761795.1).
- Phosphoenolpyruvate [cytosol] + D-Mannitol [periplasm] -> D-Mannitol 1-phosphate [cytosol] + Pyruvate [cytosol]. Mannitol transport via PEP:Pyr PTS (periplasm), encoded by (WP_011768521.1 and WP_011770730.1) or (WP_011768521.1 and WP_011770730.1 and WP_011770731.1).
- H+ [periplasm] + Mn2+ [periplasm] -> H+ [cytosol] + Mn2+ [cytosol]. Manganese (Mn+2) transport in via proton symport (periplasm), no gene assigned.
- ATP [cytosol] + H2O [cytosol] + Methanesulfonate [periplasm] -> ADP [cytosol] + H+ [cytosol] + Methanesulfonate [cytosol] + Phosphate [cytosol]. Methanesulfonate transport via ABC system (periplasm), encoded by WP_011768480.1 and WP_011768481.1 and WP_086004613.1.
- Nicotinate [periplasm] -> Nicotinate [cytosol]. Nicotinic acid uptake (periplasm), no gene assigned.
- Potassium [cytosol] + Ammonium [periplasm] -> Ammonium [cytosol] + Potassium [periplasm]. Ammonium transport out via K+ antiport (periplasm), encoded by WP_011769983.1.
- NMN [periplasm] -> NMN [cytosol]. NMN permease (periplasm), no gene assigned.
- ATP [cytosol] + H2O [cytosol] + Ornithine [periplasm] -> ADP [cytosol] + H+ [cytosol] + Ornithine [cytosol] + Phosphate [cytosol]. Ornithine transport via ABC system (periplasm) (EC 3.6.3.21), encoded by WP_011771091.1 and WP_011771092.1 and WP_011771093.1 and WP_041767350.1.
- ATP [cytosol] + H2O [cytosol] + 1,2-didodecanoyl-sn-glycerol 3-phosphate [cytosol] -> ADP [cytosol] + H+ [cytosol] + Phosphate [cytosol] + 1,2-didodecanoyl-sn-glycerol 3-phosphate [periplasm]. Phosphatidate transport via ABC system (n-C12:0, periplasm), encoded by WP_011769305.1 or WP_011770380.1.
- ATP [cytosol] + H2O [cytosol] + 1,2-ditetradecanoyl-sn-glycerol 3-phosphate [cytosol] -> ADP [cytosol] + H+ [cytosol] + Phosphate [cytosol] + 1,2-ditetradecanoyl-sn-glycerol 3-phosphate [periplasm]. Phosphatidate transport via ABC system (n-C14:0, periplasm), encoded by WP_011769305.1 or WP_011770380.1.
- ATP [cytosol] + H2O [cytosol] + 1,2-ditetradec-7-enoyl-sn-glycerol 3-phosphate [cytosol] -> ADP [cytosol] + H+ [cytosol] + Phosphate [cytosol] + 1,2-ditetradec-7-enoyl-sn-glycerol 3-phosphate [periplasm]. Phosphatidate transport via ABC system (n-C14:1, periplasm), encoded by WP_011769305.1 or WP_011770380.1.
- ATP [cytosol] + H2O [cytosol] + 1,2-dihexadecanoyl-sn-glycerol 3-phosphate [cytosol] -> ADP [cytosol] + H+ [cytosol] + Phosphate [cytosol] + 1,2-dihexadecanoyl-sn-glycerol 3-phosphate [periplasm]. Phosphatidate transport via ABC system (n-C16:0, periplasm), encoded by WP_011769305.1 or WP_011770380.1.
- ATP [cytosol] + H2O [cytosol] + 1,2-dihexadec-9-enoyl-sn-glycerol 3-phosphate [cytosol] -> ADP [cytosol] + H+ [cytosol] + Phosphate [cytosol] + 1,2-dihexadec-9-enoyl-sn-glycerol 3-phosphate [periplasm]. Phosphatidate transport via ABC system (n-C16:1, periplasm), encoded by WP_011769305.1 or WP_011770380.1.
- ATP [cytosol] + H2O [cytosol] + 1,2-dioctadecanoyl-sn-glycerol 3-phosphate [cytosol] -> ADP [cytosol] + H+ [cytosol] + Phosphate [cytosol] + 1,2-dioctadecanoyl-sn-glycerol 3-phosphate [periplasm]. Phosphatidate transport via ABC system (n-C18:0, periplasm), encoded by WP_011769305.1 or WP_011770380.1.
- ATP [cytosol] + H2O [cytosol] + 1,2-dioctadec-11-enoyl-sn-glycerol 3-phosphate [cytosol] -> ADP [cytosol] + H+ [cytosol] + Phosphate [cytosol] + 1,2-dioctadec-11-enoyl-sn-glycerol 3-phosphate [periplasm]. Phosphatidate transport via ABC system (n-C18:1, periplasm), encoded by WP_011769305.1 or WP_011770380.1.
- Sodium [periplasm] + Phenylacetic acid [periplasm] <-> Sodium [cytosol] + Phenylacetic acid [cytosol]. Phenylacetic acid transport via sodium symport MSF, no gene assigned.
- ATP [cytosol] + H2O [cytosol] + Phosphatidylethanolamine (didodecanoyl, n-C12:0) [cytosol] -> ADP [cytosol] + H+ [cytosol] + Phosphate [cytosol] + Phosphatidylethanolamine (didodecanoyl, n-C12:0) [periplasm]. Phosphatidylethanolamine transport via ABC system (n-C12:0, periplasm), encoded by WP_011769305.1 or WP_011770380.1 or WP_011770892.1.
- ATP [cytosol] + H2O [cytosol] + Phosphatidylethanolamine (ditetradecanoyl, n-C14:0) [cytosol] -> ADP [cytosol] + H+ [cytosol] + Phosphate [cytosol] + Phosphatidylethanolamine (ditetradecanoyl, n-C14:0) [periplasm]. Phosphatidylethanolamine transport via ABC system (n-C14:0, periplasm), encoded by WP_011769305.1 or WP_011770380.1.
- ATP [cytosol] + H2O [cytosol] + Phosphatidylethanolamine (ditetradec-7-enoyl, n-C14:1) [cytosol] -> ADP [cytosol] + H+ [cytosol] + Phosphate [cytosol] + Phosphatidylethanolamine (ditetradec-7-enoyl, n-C14:1) [periplasm]. Phosphatidylethanolamine transport via ABC system (n-C14:1, periplasm), encoded by WP_011769305.1 or WP_011770380.1.
- ATP [cytosol] + H2O [cytosol] + Phosphatidylethanolamine (dihexadecanoyl, n-C16:0) [cytosol] -> ADP [cytosol] + H+ [cytosol] + Phosphate [cytosol] + Phosphatidylethanolamine (dihexadecanoyl, n-C16:0) [periplasm]. Phosphatidylethanolamine transport via ABC system (n-C16:0, periplasm), encoded by WP_011769305.1 or WP_011770380.1 or WP_011770892.1.
- ATP [cytosol] + H2O [cytosol] + Phosphatidylethanolamine (dihexadec-9enoyl, n-C16:1) [cytosol] -> ADP [cytosol] + H+ [cytosol] + Phosphate [cytosol] + Phosphatidylethanolamine (dihexadec-9enoyl, n-C16:1) [periplasm]. Phosphatidylethanolamine transport via ABC system (n-C16:1, periplasm), encoded by WP_011769305.1 or WP_011770380.1 or WP_011770892.1.
- ATP [cytosol] + H2O [cytosol] + Phosphatidylethanolamine (dioctadecanoyl, n-C18:0) [cytosol] -> ADP [cytosol] + H+ [cytosol] + Phosphate [cytosol] + Phosphatidylethanolamine (dioctadecanoyl, n-C18:0) [periplasm]. Phosphatidylethanolamine transport via ABC system (n-C18:0, periplasm), encoded by WP_011769305.1 or WP_011770380.1 or WP_011770892.1.
- ATP [cytosol] + H2O [cytosol] + Phosphatidylethanolamine (dioctadec-11-enoyl, n-C18:1) [cytosol] -> ADP [cytosol] + H+ [cytosol] + Phosphate [cytosol] + Phosphatidylethanolamine (dioctadec-11-enoyl, n-C18:1) [periplasm]. Phosphatidylethanolamine transport via ABC system (n-C18:1, periplasm), encoded by WP_011769305.1 or WP_011770380.1 or WP_011770892.1.
- ATP [cytosol] + H2O [cytosol] + Phosphatidylglycerol (didodecanoyl, n-C12:0) [cytosol] -> ADP [cytosol] + H+ [cytosol] + Phosphate [cytosol] + Phosphatidylglycerol (didodecanoyl, n-C12:0) [periplasm]. Phosphatidylglycerol transport via ABC system (n-C12:0, periplasm), encoded by WP_011769305.1 or WP_011770380.1.
- ATP [cytosol] + H2O [cytosol] + Phosphatidylglycerol (ditetradecanoyl, n-C14:0) [cytosol] -> ADP [cytosol] + H+ [cytosol] + Phosphate [cytosol] + Phosphatidylglycerol (ditetradecanoyl, n-C14:0) [periplasm]. Phosphatidylglycerol transport via ABC system (n-C14:0, periplasm), encoded by WP_011769305.1 or WP_011770380.1.
- ATP [cytosol] + H2O [cytosol] + Phosphatidylglycerol (ditetradec-7-enoyl, n-C14:1) [cytosol] -> ADP [cytosol] + H+ [cytosol] + Phosphate [cytosol] + Phosphatidylglycerol (ditetradec-7-enoyl, n-C14:1) [periplasm]. Phosphatidylglycerol transport via ABC system (n-C14:1, periplasm), encoded by WP_011769305.1 or WP_011770380.1.
- ATP [cytosol] + H2O [cytosol] + Phosphatidylglycerol (dihexadecanoyl, n-C16:0) [cytosol] -> ADP [cytosol] + H+ [cytosol] + Phosphate [cytosol] + Phosphatidylglycerol (dihexadecanoyl, n-C16:0) [periplasm]. Phosphatidylglycerol transport via ABC system (n-C16:0, periplasm), encoded by WP_011769305.1 or WP_011770380.1.
- ATP [cytosol] + H2O [cytosol] + Phosphatidylglycerol (dihexadec-9-enoyl, n-C16:1) [cytosol] -> ADP [cytosol] + H+ [cytosol] + Phosphate [cytosol] + Phosphatidylglycerol (dihexadec-9-enoyl, n-C16:1) [periplasm]. Phosphatidylglycerol transport via ABC system (n-C16:1, periplasm), encoded by WP_011769305.1 or WP_011770380.1.
- ATP [cytosol] + H2O [cytosol] + Phosphatidylglycerol (dioctadecanoyl, n-C18:0) [cytosol] -> ADP [cytosol] + H+ [cytosol] + Phosphate [cytosol] + Phosphatidylglycerol (dioctadecanoyl, n-C18:0) [periplasm]. Phosphatidylglycerol transport via ABC system (n-C18:0, periplasm), encoded by WP_011769305.1 or WP_011770380.1.
- ATP [cytosol] + H2O [cytosol] + Phosphatidylglycerol (dioctadec-11-enoyl, n-C18:1) [cytosol] -> ADP [cytosol] + H+ [cytosol] + Phosphate [cytosol] + Phosphatidylglycerol (dioctadec-11-enoyl, n-C18:1) [periplasm]. Phosphatidylglycerol transport via ABC system (n-C18:1, periplasm), encoded by WP_011769305.1 or WP_011770380.1.
- ATP [cytosol] + H2O [cytosol] + Phosphatidylglycerophosphate (didodecanoyl, n-C12:0) [cytosol] -> ADP [cytosol] + H+ [cytosol] + Phosphate [cytosol] + Phosphatidylglycerophosphate (didodecanoyl, n-C12:0) [periplasm]. Phosphatidylglycerophosphate transport via ABC system (n-C12:0, periplasm), encoded by WP_011769305.1 or WP_011770380.1 or WP_011770892.1.
- ATP [cytosol] + H2O [cytosol] + Phosphatidylglycerophosphate (ditetradecanoyl, n-C14:0) [cytosol] -> ADP [cytosol] + H+ [cytosol] + Phosphate [cytosol] + Phosphatidylglycerophosphate (ditetradecanoyl, n-C14:0) [periplasm]. Phosphatidylglycerophosphate transport via ABC system (n-C14:0, periplasm), encoded by WP_011769305.1 or WP_011770380.1.
- ATP [cytosol] + H2O [cytosol] + Phosphatidylglycerophosphate (ditetradec-7-enoyl, n-C14:1) [cytosol] -> ADP [cytosol] + H+ [cytosol] + Phosphate [cytosol] + Phosphatidylglycerophosphate (ditetradec-7-enoyl, n-C14:1) [periplasm]. Phosphatidylglycerophosphate transport via ABC system (n-C14:1, periplasm), encoded by WP_011769305.1 or WP_011770380.1.
- ATP [cytosol] + H2O [cytosol] + Phosphatidylglycerophosphate (dihexadecanoyl, n-C16:0) [cytosol] -> ADP [cytosol] + H+ [cytosol] + Phosphate [cytosol] + Phosphatidylglycerophosphate (dihexadecanoyl, n-C16:0) [periplasm]. Phosphatidylglycerophosphate transport via ABC system (n-C16:0, periplasm), encoded by WP_011769305.1 or WP_011770380.1 or WP_011770892.1.
- ATP [cytosol] + H2O [cytosol] + Phosphatidylglycerophosphate (dihexadec-9-enoyl, n-C16:1) [cytosol] -> ADP [cytosol] + H+ [cytosol] + Phosphate [cytosol] + Phosphatidylglycerophosphate (dihexadec-9-enoyl, n-C16:1) [periplasm]. Phosphatidylglycerophosphate transport via ABC system (n-C16:1, periplasm), encoded by WP_011769305.1 or WP_011770380.1 or WP_011770892.1.
- ATP [cytosol] + H2O [cytosol] + Phosphatidylglycerophosphate (dioctadecanoyl, n-C18:0) [cytosol] -> ADP [cytosol] + H+ [cytosol] + Phosphate [cytosol] + Phosphatidylglycerophosphate (dioctadecanoyl, n-C18:0) [periplasm]. Phosphatidylglycerophosphate transport via ABC system (n-C18:0, periplasm), encoded by WP_011769305.1 or WP_011770380.1 or WP_011770892.1.
- ATP [cytosol] + H2O [cytosol] + Phosphatidylglycerophosphate (dioctadec-11-enoyl, n-C18:1) [cytosol] -> ADP [cytosol] + H+ [cytosol] + Phosphate [cytosol] + Phosphatidylglycerophosphate (dioctadec-11-enoyl, n-C18:1) [periplasm]. Phosphatidylglycerophosphate transport via ABC system (n-C18:1, periplasm), encoded by WP_011769305.1 or WP_011770380.1 or WP_011770892.1.
- ATP [cytosol] + H2O [cytosol] + Protoheme [cytosol] -> ADP [cytosol] + H+ [cytosol] + Phosphate [cytosol] + Protoheme [periplasm]. Protoheme transport via ABC system (periplasm) (EC 3.6.3.41), encoded by (WP_011770514.1 and WP_011770515.1 and WP_083761789.1) or (WP_011771278.1 and WP_011771279.1 and WP_011771280.1).
- H+ [periplasm] + L-Phenylalanine [periplasm] <-> H+ [cytosol] + L-Phenylalanine [cytosol]. L-phenylalanine reversible transport via proton symport (periplasm), encoded by WP_011770280.1.
- 3 Sodium [periplasm] + Phosphate [periplasm] -> 3 Sodium [cytosol] + Phosphate [cytosol]. Phosphate transport in via three Na+ symporter (periplasm), no gene assigned.
- Propanal [cytosol] <-> Propanal [periplasm]. Propanal transport via channel (periplasm), no gene assigned.
- H+ [periplasm] + Propionate (n-C3:0) [periplasm] -> H+ [cytosol] + Propionate (n-C3:0) [cytosol]. H+/Propionate symporter (periplasm), encoded by WP_011768689.1.
- Sodium [periplasm] + Propionate (n-C3:0) [periplasm] -> Sodium [cytosol] + Propionate (n-C3:0) [cytosol]. Na+/Propionate symporter (periplasm), encoded by WP_011768689.1 or WP_011771725.1.
- H+ [periplasm] + Phenylpropanoate [periplasm] <-> H+ [cytosol] + Phenylpropanoate [cytosol]. 3-phenylpropionate transport via proton symport, reversible (periplasm), encoded by WP_011769246.1.
- ATP [cytosol] + H2O [cytosol] + L-Proline [periplasm] -> ADP [cytosol] + H+ [cytosol] + Phosphate [cytosol] + L-Proline [cytosol]. L-proline transport via ABC system (periplasm), encoded by (WP_011771661.1 and WP_011771663.1) or (WP_011769027.1 and WP_011769028.1 and WP_086004614.1) or (WP_011770384.1 and WP_011770386.1 and WP_041767170.1) or (WP_011771081.1 and WP_011771082.1 and WP_011771083.1 and WP_083761795.1).
- ATP [cytosol] + H2O [cytosol] + L-Prolinylglycine [periplasm] -> ADP [cytosol] + H+ [cytosol] + Phosphate [cytosol] + L-Prolinylglycine [cytosol]. L-Prolinylglycine (Pro-Gly) transport via ABC system (periplasm), encoded by WP_011768961.1 and WP_011768976.1 and WP_011768977.1 and WP_011770493.1 and WP_041765862.1.
- Sodium [periplasm] + L-Proline [periplasm] -> Sodium [cytosol] + L-Proline [cytosol]. Na+/Proline-L symporter (periplasm), encoded by WP_011771725.1.
- ATP [cytosol] + H2O [cytosol] + Putrescine [periplasm] -> ADP [cytosol] + H+ [cytosol] + Phosphate [cytosol] + Putrescine [cytosol]. Putrescine transport via ABC system (periplasm) (EC 3.6.3.31), encoded by WP_011771007.1.
- Sodium [periplasm] + Pyruvate [periplasm] -> Sodium [cytosol] + Pyruvate [cytosol]. Pyruvate transport via sodium symport, encoded by WP_011768689.1.
- ATP [cytosol] + H2O [cytosol] + D-Ribose [periplasm] -> ADP [cytosol] + H+ [cytosol] + Phosphate [cytosol] + D-Ribose [cytosol]. D-ribose transport via ABC system (periplasm) (EC 3.6.3.17), encoded by WP_011771049.1 or (WP_011768765.1 and WP_011768766.1 and WP_011768767.1 and WP_011768768.1) or (WP_011768765.1 and WP_011771066.1 and WP_011771069.1 and WP_011771070.1).
- ATP [cytosol] + H2O [cytosol] + Salmochelin-S4 [cytosol] -> ADP [cytosol] + H+ [cytosol] + Phosphate [cytosol] + Salmochelin-S4 [periplasm]. Salmochelin S4 transport via ABC system periplasm, encoded by WP_011771104.1.
- Salmochelin-SX [periplasm] <-> Salmochelin-SX [cytosol]. Salmochelin SX facilitated transport periplasm, no gene assigned.
- Sodium [periplasm] + L-Serine [periplasm] -> Sodium [cytosol] + L-Serine [cytosol]. L-serine via sodium symport (periplasm), encoded by WP_011768918.1.
- Spermidine [cytosol] + H+ [periplasm] -> H+ [cytosol] + Spermidine [periplasm]. Spermidine transport out via proton antiport (periplasm), encoded by WP_011770163.1.
- D-tartrate [periplasm] <-> D-tartrate [cytosol]. D Tartrate facilitated transport periplasm, no gene assigned.
- ATP [cytosol] + H2O [cytosol] + Taurine [periplasm] -> ADP [cytosol] + H+ [cytosol] + Phosphate [cytosol] + Taurine [cytosol]. Taurine transport via ABC system (periplasm) (EC 3.6.3.36), encoded by WP_011768480.1 and WP_011768481.1 and WP_086004613.1.
- ATP [cytosol] + H2O [cytosol] + Thiamin [periplasm] -> ADP [cytosol] + H+ [cytosol] + Phosphate [cytosol] + Thiamin [cytosol]. Thiamine transport via ABC system (periplasm), encoded by WP_011768805.1 and WP_011768806.1 and WP_011768807.1.
- Phosphoenolpyruvate [cytosol] + Trehalose [periplasm] -> Pyruvate [cytosol] + Alpha,alpha'-Trehalose 6-phosphate [cytosol]. Trehalose transport via PEP:Pyr PTS (periplasm) (EC 2.7.1.69), encoded by (WP_011768935.1 and WP_011770730.1 and WP_011770732.1) or (WP_011768935.1 and WP_011770730.1 and WP_011770731.1 and WP_011770732.1).
- H+ [periplasm] + L-Tryptophan [periplasm] <-> H+ [cytosol] + L-Tryptophan [cytosol]. L-tryptophan reversible transport via proton symport (periplasm), encoded by WP_011770280.1.
- H+ [periplasm] + L-Tyrosine [periplasm] <-> H+ [cytosol] + L-Tyrosine [cytosol]. L-tyrosine reversible transport via proton symport (periplasm), encoded by WP_011770280.1.
- H+ [periplasm] + Uridine [periplasm] <-> H+ [cytosol] + Uridine [cytosol]. Uridine transport in via proton symport (periplasm), no gene assigned.
- ATP [cytosol] + H2O [cytosol] + L-Valine [periplasm] -> ADP [cytosol] + H+ [cytosol] + Phosphate [cytosol] + L-Valine [cytosol]. L-valine transport via ABC system (periplasm), encoded by WP_011771081.1 and WP_011771082.1 and WP_011771083.1 and WP_083761795.1.
- H+ [periplasm] + D-Xylose [periplasm] -> H+ [cytosol] + D-Xylose [cytosol]. D-xylose transport in via proton symport (periplasm), no gene assigned.
- ATP [cytosol] + H2O [cytosol] + L-Arginine [periplasm] -> ADP [cytosol] + L-Arginine [cytosol] + H+ [cytosol] + Phosphate [cytosol]. L-arginine transport via ABC system (periplasm) (EC 3.6.3.21), encoded by (WP_011769886.1 and WP_011770722.1) or (WP_011771081.1 and WP_011771082.1 and WP_011771083.1 and WP_083761795.1) or (WP_011771091.1 and WP_011771092.1 and WP_011771093.1 and WP_041767350.1).
- L-Arginine [cytosol] + H+ [periplasm] -> H+ [cytosol] + L-Arginine [periplasm]. L-arginine transport out via proton antiport (cytoplasm to periplasm), encoded by WP_011769413.1.
- H+ [periplasm] + Arsenate [periplasm] <-> Arsenate [cytosol] + H+ [cytosol]. Arsenate reversible transport via symport (periplasm), no gene assigned.
- Arsenate [cytosol] + Sodium [periplasm] -> Sodium [cytosol] + Arsenate [periplasm]. Arsenate transporter via sodium antiport (periplasm), encoded by WP_011770180.1.
- ATP [cytosol] + L-Cysteine [cytosol] + H2O [cytosol] -> ADP [cytosol] + H+ [cytosol] + Phosphate [cytosol] + L-Cysteine [periplasm]. L-cysteine export via ABC system (cytoplasm to periplasm) (EC 3.6.3.21), encoded by WP_011771689.1 and WP_011771690.1.
- ATP [cytosol] + H2O [cytosol] + L-Cysteine [periplasm] -> ADP [cytosol] + L-Cysteine [cytosol] + H+ [cytosol] + Phosphate [cytosol]. L-cysteine uptake via ABC system (periplasm) (EC 3.6.3.21), encoded by WP_011770250.1 and WP_011770252.1 and WP_041767138.1.
- L-Cysteine [cytosol] -> L-Cysteine [periplasm]. L-cysteine export via facilitated transport, encoded by WP_011770920.1.
- H+ [periplasm] + D Arabinose [periplasm] -> H+ [cytosol] + D Arabinose [cytosol]. D-arabinose transport via proton symport (periplasm), encoded by WP_011768814.1.
- H+ [periplasm] + D Arabinose [cytosol] -> H+ [cytosol] + D Arabinose [periplasm]. D-arabinose transport via proton antiport (periplasm), encoded by WP_011771343.1 or WP_011771781.1.
- Formate [periplasm] + H+ [periplasm] -> Formate [cytosol] + H+ [cytosol]. Formate transport via proton symport (uptake only, periplasm), encoded by WP_011771545.1.
- Formate [cytosol] -> Formate [periplasm]. Formate transport via diffusion (cytoplasm to periplasm), encoded by WP_011771545.1.
- Formate [cytosol] + Oxalate [periplasm] <-> Oxalate [cytosol] + Formate [periplasm]. Oxalate:Formate antiporter (periplasm), no gene assigned.
- ATP [cytosol] + H2O [cytosol] + L-Lysine [periplasm] -> ADP [cytosol] + H+ [cytosol] + L-Lysine [cytosol] + Phosphate [cytosol]. L-lysine transport via ABC system (periplasm) (EC 3.6.3.21), encoded by (WP_011769886.1 and WP_011770722.1) or (WP_011771091.1 and WP_011771092.1 and WP_011771093.1 and WP_041767350.1).
- L-Lysine [cytosol] + H+ [periplasm] -> H+ [cytosol] + L-Lysine [periplasm]. L-lysine transport out via proton antiport (cytoplasm to periplasm), encoded by WP_011769413.1 or WP_011769721.1.
- L-Threonine [cytosol] + H+ [periplasm] -> H+ [cytosol] + L-Threonine [periplasm]. L-threonine efflux transport via proton antiport (periplasm), encoded by WP_011771640.1.
- Sodium [periplasm] + L-Threonine [periplasm] -> Sodium [cytosol] + L-Threonine [cytosol]. L-threonine  via sodium symport (periplasm), encoded by WP_011768918.1.

Subsystem: Transport, Inner Membrane